Vasopressin-regulated water reabsorption - Peromyscus maniculatus bairdii (prairie deer mouse)
KEGG pathway pmav04962
Organism: Peromyscus maniculatus bairdii (prairie deer mouse) (Eukaryotes > Animals > Mammals > Rodents)
Derived from the reference map by orthology, which does not show that the pathway is active here.
Only part of this genome's gene assignments is listed here.
Class: Organismal Systems > Excretory system

[Interactions and regulation (reference wiring, genes placed by orthology)]
Vamp2 binds Stx4.
Adcy6/Adcy3/Adcy9 activates 3',5'-Cyclic AMP.
3',5'-Cyclic AMP activates Prkaca/Prkacb.
Prkaca/Prkacb activates Arhgdig/Arhgdia/Arhgdib and Creb1 group (Creb1, Creb3l2, Creb3l1, Creb3, Creb3l3, Creb3l4, Creb5).
Avp activates Avpr2.

[Genes]
Avpr2 (102927877): arginine vasopressin receptor 2 [K04228]
Prkaca (102906259): (RefSeq) cAMP-dependent protein kinase catalytic subunit alpha isoform X1 [K04345; EC 2.7.11.11]
Prkacb (102911827): (RefSeq) cAMP-dependent protein kinase catalytic subunit beta isoform X1 [K04345; EC 2.7.11.11]
Dctn1 (102909453): dynactin subunit 1 isoform X12 [K04648]
Avp (102905502): arginine vasopressin [K05242]
Creb1 (102909153): cyclic AMP-responsive element-binding protein 1 [K05870]
Nsf (102914267): vesicle-fusing ATPase [K06027; EC 3.6.4.6]
Rab5a (102926859): Ras-related protein Rab-5A [K07887]
Rab5b (102906849): Ras-related protein Rab-5B [K07888]
Rab5c (102925440): Ras-related protein Rab-5C [K07889]
Rab11a (102907843): Ras-related protein Rab-11A [K07904]
Adcy3 (102929035): adenylate cyclase 3 [K08043; EC 4.6.1.1]
Adcy6 (102911359): adenylate cyclase 6 [K08046; EC 4.6.1.1]
Adcy9 (102903436): adenylate cyclase 9 [K08049; EC 4.6.1.1]
Creb5 (102923834): cyclic AMP-responsive element-binding protein 5 [K09047]
Creb3l2 (102916492): cyclic AMP-responsive element-binding protein 3 [K09048]
Creb3l1 (102917159): cyclic AMP-responsive element-binding protein 3 [K09048]
Creb3 (102918401): cyclic AMP-responsive element-binding protein 3 [K09048]
Creb3l3 (102919478): cyclic AMP-responsive element-binding protein 3 [K09048]
Creb3l4 (102925975): cyclic AMP-responsive element-binding protein 3 [K09048]
Aqp4 (102928238): aquaporin-4 [K09866]
Aqp3 (102926937): aquaporin-3 [K09876]
Dync1h1 (102919744): cytoplasmic dynein 1 heavy chain 1 isoform X1 [K10413]
Dync2h1 (102905180): cytoplasmic dynein 2 heavy chain 1 isoform X2 [K10414]
Dync1i2 (102902853): cytoplasmic dynein 1 intermediate chain 2 isoform X4 [K10415]
Dync1i1 (102914360): cytoplasmic dynein 1 intermediate chain 1 isoform X2 [K10415]
Dync1li2 (102921740): cytoplasmic dynein 1 light intermediate chain 2 isoform X1 [K10416]
Dync1li1 (102922412): cytoplasmic dynein 1 light intermediate chain 1 [K10416]
Dync2li1 (102904153): cytoplasmic dynein 2 light intermediate chain 1 [K10417]
Dynll1 (102910432): dynein light chain 1, cytoplasmic [K10418]
Dynll2 (102912719): dynein light chain 2, cytoplasmic [K10418]
Dctn2 (102926164): dynactin subunit 2 isoform X1 [K10424]
Dctn4 (102910047): dynactin subunit 4 isoform X2 [K10426]
Dctn5 (102903006): dynactin subunit 5 [K10427]
Dctn6 (102904405): dynactin subunit 6 isoform X1 [K10428]
102908853: dynactin subunit 6 [K10428]
Arhgdig (102911387): Rho GDP-dissociation inhibitor [K12462]
Arhgdia (102916655): Rho GDP-dissociation inhibitor [K12462]
Arhgdib (102918655): Rho GDP-dissociation inhibitor [K12462]
Stx4 (102928590): syntaxin 4 [K13502]
Vamp2 (102925853): vesicle-associated membrane protein 2 [K13504]
